Organism: Pantoea alhagi. Proteins placed by automatic annotation (unreviewed entries).

Sub-pathway: acetyl-CoA from acetate
Step 1 of 2: acetate kinase (EC 2.7.2.1). Genes: ackA (B1H58_13610, A0A1W6B775)
  acetate + ATP = acetyl phosphate + ADP [RHEA:11352]
Step 2 of 2: phosphate acetyltransferase (EC 2.3.1.8). Genes: B1H58_13605 (A0A1W6B7A3)
  acetyl-CoA + phosphate = acetyl phosphate + CoA [RHEA:19521]

Pathway: acetyl-CoA biosynthesis (metabolic intermediate biosynthesis) in Pantoea alhagi.
